One subsystem of EMBL GEMs Marinobacter adhaerens HP15, a genome-scale metabolic model of Marinobacter adhaerens HP15: 3 reactions and 2 genes.
The model file names no subsystems; reactions are grouped by the subsystem or pathway that their identifiers have in BiGG, VMH, KEGG or MetaCyc, so a group may be only a fragment of its pathway.

1. Quinon:iron(III) oxidoreductase
   2 Fe3+ [extracellular space] + Ubiquinol [cytosol] -> 2 Fe2+ [extracellular space] + 2 H+ [extracellular space] + Ubiquinone [cytosol]

2. NADH dehydrogenase
   3 H+ [cytosol] + NADH [cytosol] + Ubiquinone [cytosol] -> NAD+ [cytosol] + 2 H+ [extracellular space] + Ubiquinol [cytosol]
   Genes: KQ249_RS12035

3. Succinate dehydrogenase cytochrome b
   FADH2 + Ubiquinone -> FAD + Ubiquinol  (cytosol)
   Genes: KQ249_RS12100

Subsystem: Energy Metabolism